A KEGG organism pathway
Organism: Mycolicibacterium frederiksbergense (Prokaryotes > Bacteria > Actinomycetota > Mycolicibacterium)
Genes are placed on KEGG's reference pathway by orthology. The organism may not use every step.
Only part of this genome's gene assignments is listed here.

[Reaction sequence 1 (genes listed for only part of it)]
1. D-Fructose 6-phosphate + D-Glyceraldehyde 3-phosphate <=> D-Erythrose 4-phosphate + D-Xylulose 5-phosphate. Reaction R01067.
2. D-Erythrose 4-phosphate + D-Fructose 6-phosphate <=> Sedoheptulose 7-phosphate + D-Glyceraldehyde 3-phosphate. Sedoheptulose 7-phosphate + D-Glyceraldehyde 3-phosphate <=> D-Erythrose 4-phosphate + D-Fructose 6-phosphate (R08575, EC 2.2.1.2). Catalysed by transaldolase: tal (EXE63_30655).
3. Sedoheptulose 7-phosphate + D-Glyceraldehyde 3-phosphate <=> D-Ribose 5-phosphate + D-Xylulose 5-phosphate. Reaction R01641.
4. D-Xylulose 5-phosphate <=> D-Ribulose 5-phosphate. D-Ribulose 5-phosphate <=> D-Xylulose 5-phosphate (R01529, EC 5.1.3.1). Catalysed by ribulose-phosphate 3-epimerase: rpe (EXE63_25745), rpe (EXE63_30870).
5. D-Ribulose 5-phosphate <=> D-Ribose 5-phosphate. D-Ribose 5-phosphate <=> D-Ribulose 5-phosphate (R01056, EC 5.3.1.6). Catalysed by ribose 5-phosphate isomerase B: EXE63_25030.

[Reaction sequence 2 (genes listed for only part of it)]
1. beta-D-Glucose 6-phosphate => D-Glucono-1,5-lactone 6-phosphate. Reaction R02736 or R10907.
2. D-Glucono-1,5-lactone 6-phosphate => 6-Phospho-D-gluconate. D-Glucono-1,5-lactone 6-phosphate + H2O <=> 6-Phospho-D-gluconate (R02035, EC 3.1.1.31). Catalysed by 6-phosphogluconolactonase: pgl (EXE63_30670).
3. 6-Phospho-D-gluconate => D-Ribulose 5-phosphate. 6-Phospho-D-gluconate + NADP+ <=> D-Ribulose 5-phosphate + CO2 + NADPH + H+ (R01528, EC 1.1.1.44). Catalysed by 6-phosphogluconate dehydrogenase: gnd (EXE63_14665), gndA (EXE63_28290). Alternatively: 6-Phospho-D-gluconate + NAD+ <=> D-Ribulose 5-phosphate + CO2 + NADH + H+ (R10221, EC 1.1.1.343). Catalysed by 6-phosphogluconate dehydrogenase: gnd, gndA.
4. D-Ribulose 5-phosphate <=> D-Xylulose 5-phosphate. Reaction R01529 (rpe), as in step 4 of reaction sequence 1.
5. From the product of step 3: D-Ribulose 5-phosphate <=> D-Ribose 5-phosphate. Reaction R01056 (EXE63_25030), as in step 5 of reaction sequence 1.
6. D-Ribose 5-phosphate + D-Xylulose 5-phosphate <=> Sedoheptulose 7-phosphate + D-Glyceraldehyde 3-phosphate. Reaction R01641.
7. Sedoheptulose 7-phosphate + D-Glyceraldehyde 3-phosphate <=> D-Erythrose 4-phosphate + D-Fructose 6-phosphate. Reaction R08575 (tal), as in step 2 of reaction sequence 1.
8. D-Erythrose 4-phosphate + D-Xylulose 5-phosphate <=> D-Fructose 6-phosphate + D-Glyceraldehyde 3-phosphate. Reaction R01067.
9. D-Fructose 6-phosphate <=> alpha-D-Glucose 6-phosphate. Reaction R13199.
10. alpha-D-Glucose 6-phosphate <=> beta-D-Glucose 6-phosphate. Reaction R02739.

[Reaction sequence 3 (genes listed for only part of it)]
1. D-Ribulose 5-phosphate + Formaldehyde <=> D-arabino-Hex-3-ulose 6-phosphate. Reaction R05338.
2. D-arabino-Hex-3-ulose 6-phosphate <=> D-Fructose 6-phosphate. Reaction R05339.
3. D-Fructose 6-phosphate => D-Fructose 1,6-bisphosphate. ATP + D-Fructose 6-phosphate <=> ADP + D-Fructose 1,6-bisphosphate (R00756, EC 2.7.1.11). Catalysed by ATP-dependent phosphofructokinase / diphosphate-dependent phosphofructokinase: EXE63_04210.
4. D-Fructose 1,6-bisphosphate <=> D-Glyceraldehyde 3-phosphate. D-Fructose 1,6-bisphosphate <=> Glycerone phosphate + D-Glyceraldehyde 3-phosphate (R01068, EC 4.1.2.13). Catalysed by fructose-bisphosphate aldolase, class II: fbaA (EXE63_11600), fbaA (EXE63_15380).

[Further reactions]
D-Xylulose 5-phosphate => D-Glyceraldehyde 3-phosphate. D-Xylulose 5-phosphate + Orthophosphate <=> Acetyl phosphate + D-Glyceraldehyde 3-phosphate + H2O (R01621, EC 4.1.2.9). Catalysed by xylulose-5-phosphate/fructose-6-phosphate phosphoketolase: EXE63_31560.
D-Fructose 6-phosphate <=> D-Fructose 1,6-bisphosphate. Diphosphate + D-Fructose 6-phosphate <=> Orthophosphate + D-Fructose 1,6-bisphosphate (R00764, EC 2.7.1.90). Catalysed by ATP-dependent phosphofructokinase / diphosphate-dependent phosphofructokinase: EXE63_04210.
D-Fructose 1,6-bisphosphate => D-Fructose 6-phosphate. D-Fructose 1,6-bisphosphate + H2O <=> D-Fructose 6-phosphate + Orthophosphate (R00762, EC 3.1.3.11). Catalysed by fructose-1,6-bisphosphatase II: glpX (EXE63_22360).
D-Gluconic acid => 6-Phospho-D-gluconate. ATP + D-Gluconic acid <=> ADP + 6-Phospho-D-gluconate (R01737, EC 2.7.1.12). Catalysed by gluconokinase: EXE63_27560.

The pathway described above: Pentose phosphate pathway - Mycolicibacterium frederiksbergense
KEGG pathway mfre00030
Class: Metabolism > Carbohydrate metabolism

[Modules complete in this genome]
Pentose phosphate pathway, non-oxidative phase, fructose-6P => ribose-5P (M00007)
